A KEGG organism pathway
Organism: Gavia stellata (red-throated loon) (Eukaryotes > Animals > Birds > other Neoaves)
Derived from the reference map by orthology, which does not show that the pathway is active here.
Only part of this genome's gene assignments is listed here.

## Genes
* TYRO3 (104260174): tyrosine-protein kinase receptor TYRO3 [K05116; EC 2.7.10.1]
* 104256257: hepatic lectin-like [K06563]
* PHB1 (104252035): prohibitin [K17080]
* HAVCR2 (104259072): hepatitis A virus cellular receptor 1 [K20413]
* MXRA8 (104259362): matrix remodeling-associated protein 8 [K24402]

Name of this pathway: Virion - Flavivirus and Alphavirus - Gavia stellata (red-throated loon)
KEGG pathway gste03264
Class: Genetic Information Processing > Information processing in viruses
